Cytoskeleton organisation > microfilament network > actin polymerisation > SCAR/WAVE ARP2/3-activating complex > component PIROGI
Medicago truncatula, MapMan bin assignment (PLAZA 5.0)

Identifier: 20.2.2.2.1
Parent bin: Cytoskeleton organisation > microfilament network > actin polymerisation > SCAR/WAVE ARP2/3-activating complex

Genes assigned to this bin (1):
- Medtr7g116590
